Sulfur relay system - Leptolyngbya sp. NIES-3755
KEGG pathway len04122
Organism: Leptolyngbya sp. NIES-3755 (Prokaryotes > Bacteria > Cyanobacteriota > Leptolyngbya)
Projected from a reference pathway through KEGG orthologs, so not all of it need apply to this organism.
Class: Genetic Information Processing > Folding, sorting and degradation

## Interactions and regulation (reference wiring, genes placed by orthology)
* Key: -> activation, -| inhibition, => induced expression, =| repressed expression, --- binding, -+- dissociation, ..> indirect effect, -/- lost interaction, ... state change.
* LEP3755_57530 [iscS]/LEP3755_24200 [iscS] -> LEP3755_52480 [TST]
* LEP3755_30050 [moaD]/LEP3755_30030 [moaD] --- LEP3755_11890 [moeZR]
* LEP3755_30050 [moaD]/LEP3755_30030 [moaD] -> LEP3755_25100 [MOCS2B]
* LEP3755_57530 [iscS]/LEP3755_24200 [iscS] -> LEP3755_11890 [moeZR]

## Genes
* LEP3755_57530: cysteine desulfurase [K04487; EC 2.8.1.7]
* LEP3755_24200: aminotransferase class V [K04487; EC 2.8.1.7]
* LEP3755_52480: 3-mercaptopyruvate sulfurtransferase [K01011; EC 2.8.1.1, 2.8.1.2]
* LEP3755_00080: tRNA-specific 2-thiouridylase mnmA [K00566; EC 2.8.1.13]
* LEP3755_25100: molybdopterin synthase subunit MoaE [K03635; EC 2.8.1.12]
* LEP3755_25050: molybdenum cofactor biosynthesis protein A [K03639; EC 4.1.99.22]
* LEP3755_30050: hypothetical protein [K03636]
* LEP3755_30030: sulfur carrier protein ThiS [K03636]
* LEP3755_11890: hypothetical protein [K21147; EC 2.7.7.80, 2.7.7.-, 2.8.1.11, 2.8.1.-]
* LEP3755_60110: molybdenum cofactor biosynthesis protein C [K03637; EC 4.6.1.17]
* LEP3755_09840: molybdopterin binding domain-containing protein [K03638; EC 2.7.7.75]
* LEP3755_49720: sulfur carrier protein ThiS [K03154]
